Solute transport > carrier-mediated transport > ZIP family
Cucumis sativus, MapMan bin assignment (MapMan store resource 536)

Identifier: 24.2.11
Parent bin: Solute transport > carrier-mediated transport
Child terms with annotated genes: Solute transport > carrier-mediated transport > ZIP family > metal cation transporter (ZIP) (7); Solute transport > carrier-mediated transport > ZIP family > metal cation transporter (ZIP13) (1); Solute transport > carrier-mediated transport > ZIP family > metal cation transporter (IAR) (1); Solute transport > carrier-mediated transport > ZIP family > metal cation transporter (ZTP) (1)

Solute transport > carrier-mediated transport > ZIP family > metal cation transporter (ZIP) (7):
- csav3_1g046520
- csav3_6g016060
- csav3_4g032400
- csav3_6g050260
- csav3_7g018310
- csav3_7g023030
- csav3_2g025560

Solute transport > carrier-mediated transport > ZIP family > metal cation transporter (ZIP13) (1):
csav3_4g027360

Solute transport > carrier-mediated transport > ZIP family > metal cation transporter (IAR) (1):
csav3_5g012960

Solute transport > carrier-mediated transport > ZIP family > metal cation transporter (ZTP) (1):
- csav3_4g024140
